Target: Kcnb1
Organism: Mus musculus (translated from human by orthology)
Identifier: Q03717
Protein name: Potassium voltage-gated channel subfamily B member 1

Regulation collected from pathway and interaction resources:
- Src (Proto-oncogene tyrosine-protein kinase Src) activates Kcnb1 [HPRD, HPRD-phos, PhosphoPoint, PhosphoSite, RLIMS-P, SIGNOR, Sparser, iPTMnet, phosphoELM; PMID 12615930, 19622611, 26115091, 22745487]
- Mapk14 (Mitogen-activated protein kinase 14) acts on Kcnb1 [NetworKIN, PhosphoSite, iPTMnet; PMID 17570479, 22745487, 25893644]
- Ptpre (Receptor-type tyrosine-protein phosphatase epsilon) inhibits Kcnb1 [DEPOD, HPRD, SIGNOR; PMID 10921884, 12615930]
- Ptpra (Receptor-type tyrosine-protein phosphatase alpha) inhibits Kcnb1 [SIGNOR; PMID 16870705]
- Ar (Androgen receptor) regulates transcription of Kcnb1 [HTRIdb; PMID 20610535]
- Dephosphorylation at Tyr128 by Ptpre [SIGNOR; PMID 10921884]
- Phosphorylation at Tyr128 by Src [HPRD, KEA, PhosphoSite, SIGNOR; PMID 12615930, 19622611]; Ptpre [SIGNOR; PMID 10921884]
- Phosphorylation at Ser444 by Prkaa1 [PhosphoSite]
- Phosphorylation at Ser520 by Cdk5 [PhosphoSite]
- Phosphorylation at Ser541 by Prkaa1 [PhosphoSite]
- Phosphorylation at Ser607 by Cdk5 [PhosphoSite]
- Phosphorylation at Ser655 by Cdk5 [PhosphoSite]
- Phosphorylation at Tyr690 by Src [PhosphoSite]
- Phosphorylation at Ser804 by Cdk5 [PhosphoSite]; Mapk14 [PhosphoSite]
- Phosphorylation at Tyr814 by Src [PhosphoSite]
- Binding partners, no direction known: Kcnb1 [HINT, HPRD, Lit-BM-17; PMID 12060745, 19074135, 35647925, 8980147]; Kcng3 [BioGRID, HINT, HPRD, Lit-BM-17; PMID 11852086, 12060745, 19074135]; Kcng4 [BioGRID, HINT, HPRD, Lit-BM-17; PMID 26242757, 12060745, 19074135]; Kcnv2 [BioGRID, HPRD, Lit-BM-17; PMID 34535971, 12060745]